Molybdopterin biosynthesis in Tumebacillus permanentifrigoris

Class: Cofactor biosynthesis. Proteins placed by automatic annotation (unreviewed entries).

Member: molybdopterin molybdotransferase (EC 2.10.1.1). Genes: C7459_11367 (A0A316D623), C7459_11366 (A0A316DAE3)
  adenylyl-molybdopterin + molybdate = Mo-molybdopterin + AMP + H(+) [RHEA:35047]
Member: GTP 3',8-cyclase (EC 4.1.99.22). Genes: moaA (C7459_103237, A0A316DDD5)
  GTP + AH2 + S-adenosyl-L-methionine = (8S)-3',8-cyclo-7,8-dihydroguanosine 5'-triphosphate + 5'-deoxyadenosine + L-methionine + A + H(+) [RHEA:49576]
Member: cyclic pyranopterin monophosphate synthase (EC 4.6.1.17). Genes: moaC (C7459_1259, A0A316D4Z7)
  (8S)-3',8-cyclo-7,8-dihydroguanosine 5'-triphosphate = cyclic pyranopterin phosphate + diphosphate [RHEA:49580]
Other members. Genes: C7459_12510 (A0A316DPY2)
